Organism: Mycobacterium shigaense. Proteins placed by automatic annotation (unreviewed entries).

Sub-pathway: prephenate from chorismate
Step 1 of 1: chorismate mutase (EC 5.4.99.5). Genes: MSG_02672 (A0A1Z4EIS7)
  chorismate = prephenate [RHEA:13897]

Pathway: prephenate biosynthesis (metabolic intermediate biosynthesis) in Mycobacterium shigaense.
